D-tagatose 6-phosphate degradation in Paraclostridium benzoelyticum

Class: Carbohydrate metabolism. Proteins placed by automatic annotation (unreviewed entries).

Sub-pathway: D-glyceraldehyde 3-phosphate and glycerone phosphate from D-tagatose 6-phosphate
Step 1 of 2: tagatose-6-phosphate kinase (EC 2.7.1.144). Genes: VN21_16545 (A0A0M3DBF7), rbsK (VN21_09505, A0A0M3DF72), VN21_08075 (A0A0M3DJD8)
  D-tagatofuranose 6-phosphate + ATP = D-tagatofuranose 1,6-bisphosphate + ADP + H(+) [RHEA:12420]
